Organism: Plasmodium falciparum

Inferred computationally, by protein orthology, from the curated human pathway; names of forms and residue numbers follow that pathway's proteins.

Steps in order:

(1) The primase component of DNA polymerase:primase synthesizes a 6-10 nucleotide RNA primer at the origin
Reaction: DNA polymerase alpha:primase:DNA polymerase alpha:origin complex + NTP(4-) => DNA polymerase epsilon + RNA primer:origin duplex:DNA polymerase alpha:primase complex
Compartment: nucleoplasm
Catalysed by: DNA polymerase alpha:primase:DNA polymerase alpha:origin complex, DNA-directed RNA polymerase activity (active unit: DNA polymerase alpha:primase) (EC 2.7.7.6)
Where:
  DNA polymerase alpha:primase:DNA polymerase alpha:origin complex = complex of DNA polymerase alpha:primase, DNA polymerase epsilon:origin complex
  DNA polymerase alpha:primase = complex of PRIM1:PRIM2, POLA1 (PF3D7_0411900), POLA2 (PF3D7_1463300)
  PRIM1:PRIM2 = complex of PRIM1 (PF14_0366), PRIM2 (PF3D7_0910900)
  DNA polymerase epsilon:origin complex = complex of DNA polymerase epsilon, ARS
  DNA polymerase epsilon = complex of Ghost homologue of POLE4, POLE2 (PF3D7_1234300), POLE3 (PF3D7_1308100), POLE (PF3D7_0630300)
  NTP(4-) = nucleoside 5'-triphoshate(4-)
  RNA primer:origin duplex:DNA polymerase alpha:primase complex = complex of DNA polymerase alpha:primase, RNA primer, ARS
Evidence (PubMed): 6693436
Follows, from another pathway: DNA polymerase alpha:primase binds at the origin
Leads to: step 2

(2) The polymerase component of DNA polymerase alpha:primase synthesizes a 20-nucleotide primer at the origin
Reaction: dGTP + TTP + RNA primer:origin duplex:DNA polymerase alpha:primase complex + dATP + dCTP => RNA primer-DNA primer:origin duplex
Compartment: nucleoplasm
Catalysed by: DNA polymerase alpha:primase, DNA-directed DNA polymerase activity (EC 2.7.7.7)
Where:
  TTP = dTTP(4-)
  RNA primer-DNA primer:origin duplex = complex of RNA primer:origin duplex:DNA polymerase alpha:primase complex, DNA primer
Evidence (PubMed): 6094569
Leads on, in another pathway, to: Detection of damage during initiation of DNA synthesis in S-phase; RFC binding displaces Pol Alpha

Participating genes (7): PF14_0366, PF3D7_0411900, PF3D7_0630300, PF3D7_0910900, PF3D7_1234300, PF3D7_1308100, PF3D7_1463300

These steps make up the pathway: DNA replication initiation
Reactome R-PFA-68952; GO: DNA replication initiation (GO:0006270)

Part of: Synthesis of DNA

Evidence (PubMed): 6693436, 11395402